S-adenosyl-L-methionine biosynthesis in Xanthobacter tagetidis

Class: Amino-acid biosynthesis. Proteins placed by automatic annotation (unreviewed entries).

Other members. Genes: D9R14_22700 (A0A3L6ZT36), D9R14_17610 (A0A3L7A438)
